Organism: Erythranthe guttata

Inferred computationally, by protein orthology, from the curated rice pathway; names of forms and residue numbers follow that pathway's proteins.

Steps (the source gives no order):

Reaction 1: Conversion of L-Cys to L-Ala
Reaction: a protein L-cysteine + L-Cys → L-Ala + a protein-S-sulfanylcysteine
Compartment: mitochondrial matrix
Catalysed by: Migut.H00312.1, cysteine desulfurase activity (EC 2.8.1.7)
Where:
  L-Cys = L-cysteine zwitterion
  L-Ala = L-alanine zwitterion

Reaction 2: protein L-cysteine+ free L-cysteine->protein-S-sulfanylcysteine+L-alanine plastidic
Reaction: a protein L-cysteine + L-Cys → a protein-S-sulfanylcysteine + L-Ala
Compartment: plastid stroma
Catalysed by: Migut.I00341.1, cysteine desulfurase activity (EC 2.8.1.7)

Participating genes (2): Migut.H00312.1, Migut.I00341.1

These steps make up the pathway: Alanine biosynthesis III
Plant Reactome R-MGU-1119319; GO: alanine biosynthetic process (GO:0006523)

Part of: Amino acid biosynthesis